Arginine and proline metabolism in Rhodococcus jostii RHA1
Subsystem of EMBL GEMs Rhodococcus jostii RHA1, a genome-scale metabolic model of Rhodococcus jostii RHA1. It holds 40 reactions and 47 genes.
The model file names no subsystems; reactions are grouped by the subsystem or pathway that their identifiers have in BiGG, VMH, KEGG or MetaCyc, so a group may be only a fragment of its pathway.

reaction | equation | compartment | EC | gene rule | PMID
Acetylornithine deacetylase | N2-Acetyl-L-ornithine + H2O => Acetate + Ornithine | cytosol | 3.5.1.16 | WP_011594108.1 | -
Ornithine carbamoyltransferase | Carbamoyl phosphate + Ornithine <=> L-Citrulline + H+ + Phosphate | cytosol | 2.1.3.3 | WP_009473616.1 | -
Argininosuccinate synthase | L-Aspartate + ATP + L-Citrulline => AMP + N(omega)-(L-Arginino)succinate + H+ + Diphosphate | cytosol | 6.3.4.5 | WP_009473614.1 | -
Argininosuccinate lyase | N(omega)-(L-Arginino)succinate <=> L-Arginine + Fumarate | cytosol | 4.3.2.1 | WP_011594141.1 | -
Arginine decarboxylase | L-Arginine + H+ => Agmatine + CO2 | cytosol | 4.1.1.19 | WP_007297490.1 | -
L Arginine pyruvate transaminase | L-Arginine + Pyruvate <=> L-Alanine + 2-Oxoarginine | cytosol | 2.6.1.84 | WP_011598219.1 | -
Oxoarginine decarboxylase | H+ + 2-Oxoarginine => CO2 + 4-Guanidinobutanal | cytosol | 4.1.1.75 | WP_011597838.1 | -
4 Guanidinobutanoate | H2O + NAD+ + 4-Guanidinobutanal => 2 H+ + NADH + 4 Guanidinobutanoate | cytosol | 1.2.1.54 | WP_011593591.1 | -
4-Guanidinobutanoate amidinohydrolase | H2O + 4 Guanidinobutanoate => 4-Aminobutanoate + Urea | cytosol | 3.5.3.7 | WP_011596149.1 | -
4-aminobutyrate transaminase | 4-Aminobutanoate + 2-Oxoglutarate => L-Glutamate + Succinic semialdehyde | cytosol | 2.6.1.19 | WP_005238605.1 or WP_011596863.1 or WP_011596921.1 or WP_011598230.1 or WP_011599512.1 | -
N-acetylglutamate synthase | Acetyl-CoA + L-Glutamate => N-Acetyl-L-glutamate + CoA + H+ | cytosol | 2.3.1.1 | WP_005240737.1 or WP_009473619.1 | -
Acetylglutamate kinase | N-Acetyl-L-glutamate + ATP => N-Acetyl-L-glutamyl 5-phosphate + ADP | cytosol | 2.7.2.8 | WP_009473618.1 | -
N-acetyl-g-glutamyl-phosphate reductase | N-Acetyl-L-glutamate 5-semialdehyde + NADP+ + Phosphate <=> N-Acetyl-L-glutamyl 5-phosphate + H+ + NADPH | cytosol | 1.2.1.38 | WP_011594143.1 | -
Acetylornithine transaminase | N2-Acetyl-L-ornithine + 2-Oxoglutarate <=> N-Acetyl-L-glutamate 5-semialdehyde + L-Glutamate | cytosol | 2.6.1.11 | WP_009473617.1 or WP_011596863.1 | -
N-acetylornithine deacetylase | N-Acetyl-L-glutamate 5-semialdehyde + H2O => Acetate + L-Glutamate 5-semialdehyde | cytosol | - | WP_011594108.1 | -
L-glutamate 5-semialdehyde dehydratase (spontaneous) | L-Glutamate 5-semialdehyde => 1-Pyrroline-5-carboxylate + H+ + H2O | cytosol | - | none (spontaneous) | -
1-pyrroline-5-carboxylate dehydrogenase | 1-Pyrroline-5-carboxylate + 2 H2O + NAD+ => L-Glutamate + H+ + NADH | cytosol | 1.5.1.12 | WP_011596351.1 or WP_011598023.1 or WP_011599089.1 | -
Glutamate 5-kinase | ATP + L-Glutamate => ADP + L-Glutamate 5-phosphate | cytosol | 2.7.2.11 | WP_011594373.1 | -
Glutamate-5-semialdehyde dehydrogenase | L-Glutamate 5-phosphate + H+ + NADPH => L-Glutamate 5-semialdehyde + NADP+ + Phosphate | cytosol | 1.2.1.41 | WP_041811161.1 | -
Glutamate 5 semialdehyde dehydrogenase | L-Glutamate 5-phosphate + H+ + NADH => L-Glutamate 5-semialdehyde + NAD+ + Phosphate | cytosol | 1.2.1.41 | WP_041811161.1 | -
2-keto-4-methylthiobutyrate transamination | L-Glutamate + 2-keto-4-methylthiobutyrate => 2-Oxoglutarate + L-Methionine | cytosol | 2.6.1.5, 2.6.1.57 | WP_011595017.1 | -
Ornithine transaminase | 2-Oxoglutarate + Ornithine => L-Glutamate + L-Glutamate 5-semialdehyde | cytosol | 2.6.1.13 | WP_011598163.1 | -
Putrescine Transaminase | 2-Oxoglutarate + Putrescine => 4-Aminobutanal + L-Glutamate | cytosol | 2.6.1.82 | WP_011599512.1 | -
Aminobutyraldehyde dehydrogenase | 4-Aminobutanal + H2O + NAD+ => 4-Aminobutanoate + 2 H+ + NADH | cytosol | 1.2.1.3 | WP_011597753.1 or WP_050787522.1 | -
Pyrroline-5-carboxylate reductase | 1-Pyrroline-5-carboxylate + 2 H+ + NADPH => NADP+ + L-Proline | cytosol | 1.5.1.2 | WP_009474738.1 | -
Proline dehydrogenase | FAD + L-Proline => 1-Pyrroline-5-carboxylate + FADH2 + H+ | cytosol | 1.5.99.8 | WP_011593624.1 or WP_011596351.1 or WP_011599089.1 | -
Pyrroline-5-carboxylate reductase(nadh) | 1-Pyrroline-5-carboxylate + 2 H+ + NADH => NAD+ + L-Proline | cytosol | 1.5.99.8 | WP_009474738.1 | -
Gamma-hydroxybutyrate dehydrogenase (NADH) | H+ + NADH + Succinic semialdehyde <=> Gamma-hydroxybutyrate + NAD+ | cytosol | 1.1.1.61 | WP_011597528.1 or WP_011599568.1 | -
Succinate-semialdehyde dehydrogenase (NAD) | H2O + NAD+ + Succinic semialdehyde => 2 H+ + NADH + Succinate | cytosol | 1.2.1.24 | WP_011596920.1 or WP_011599568.1 or WP_011599989.1 or WP_011600331.1 or (WP_011593909.1 and WP_011596478.1) | -
Succinate-semialdehyde dehydrogenase (NADP) | H2O + NADP+ + Succinic semialdehyde => 2 H+ + NADPH + Succinate | cytosol | 1.2.1.79 | WP_011593909.1 or WP_011594701.1 or WP_011595582.1 or WP_011596478.1 or WP_011596920.1 or WP_011598140.1 or WP_011599517.1 or WP_011599989.1 or WP_011600331.1 or (WP_011593909.1 and WP_011596478.1) | -
Ornithine cyclodeaminase | Ornithine => Ammonium + L-Proline | cytosol | 4.3.1.12 | WP_009478035.1 | -
Ornithine Decarboxylase | H+ + Ornithine => CO2 + Putrescine | cytosol | 4.1.1.17 | WP_007297490.1 | -
Spermidine synthase | S-Adenosylmethioninamine + Putrescine => 5-Methylthioadenosine + H+ + Spermidine | cytosol | 2.5.1.16 | WP_011595087.1 | -
5  methylthioadenosine phosphorylase | 5-Methylthioadenosine + Phosphate => Adenine + 5-Methylthio-5-deoxy-D-ribose 1-phosphate | cytosol | 2.4.2.28 | WP_011596715.1 | -
5-methylthioribose-1-phosphate isomerase | 5-Methylthio-5-deoxy-D-ribose 1-phosphate <=> 5-Methylthio-5-deoxy-D-ribulose 1-phosphate | cytosol | 5.3.1.23 | - | -
5-Methylthio-5-deoxy-D-ribulose 1-phosphate dehydratase | 5-Methylthio-5-deoxy-D-ribulose 1-phosphate => H2O + 2,3-diketo-5-methylthio-1-phosphopentane | cytosol | 4.2.1.109 | - | -
2,3-diketo-5-methylthio-1-phosphopentane degradation reaction | 3 H2O + 2 NAD+ + 2,3-diketo-5-methylthio-1-phosphopentane => Formate + 4 H+ + 2 NADH + Phosphate + 2-keto-4-methylthiobutyrate | cytosol | - | - | -
Adenosylmethionine decarboxylase | S-Adenosyl-L-methionine + H+ => S-Adenosylmethioninamine + CO2 | cytosol | 4.1.1.50 | - | -
Aminopeptidase (pro-gly) | H2O + L-Prolinylglycine => Glycine + L-Proline | cytosol | - | WP_011594264.1 | -
Carbamoyl-phosphate synthase (glutamine-hydrolysing) | 2 ATP + L-Glutamine + H2O + Bicarbonate => 2 ADP + Carbamoyl phosphate + L-Glutamate + 2 H+ + Phosphate | cytosol | 6.3.5.5 | WP_009480423.1 or WP_011598862.1 | -

Genes: WP_005238605.1, WP_011596863.1, WP_011596921.1, WP_011598230.1, WP_011599512.1, WP_011597753.1, WP_050787522.1, WP_009473618.1, WP_005240737.1, WP_009473619.1, WP_011594108.1, WP_009473617.1, WP_011594143.1, WP_011594264.1, WP_007297490.1, WP_011594141.1, WP_009473614.1, WP_011598219.1, WP_009480423.1, WP_011598862.1, WP_041811161.1, WP_011593591.1, WP_011597528.1, WP_011599568.1, WP_011594373.1, WP_011596149.1, WP_011596715.1, WP_011597838.1, WP_009473616.1, WP_009478035.1, WP_011598163.1, WP_011596351.1, WP_011598023.1, WP_011599089.1, WP_009474738.1, WP_011593624.1, WP_011595087.1, WP_011596920.1, WP_011599989.1, WP_011600331.1, WP_011593909.1, WP_011596478.1, WP_011594701.1, WP_011595582.1, WP_011598140.1, WP_011599517.1, WP_011595017.1